AGORA2 Enterococcus avium ATCC 14025: Vitamin B2 metabolism
Organism: Enterococcus avium ATCC 14025
13 reactions and 13 genes.

1. 3,4-Dihydroxy-2-butanone-4-phosphate synthase (DB4PS), EC 4.1.99.12
   D-ribulose 5-phosphate(2-) -> 3,4-dihydroxy-2-butanone 4-phosphate + Formate + H+  (cytosol)
   Genes: 1140002.4.802_6.peg
   MetaNetX MNXR26412

2. riboflavin synthase (RBFSa), EC 2.5.1.9
   4-(1-D-Ribitylamino)-5-aminouracil + 3,4-dihydroxy-2-butanone 4-phosphate -> 6,7-Dimethyl-8-(1-D-ribityl)lumazine + 2 H2O + phosphate  (cytosol)
   Genes: 1140002.4.801_8.peg
   MetaNetX MNXR82301

3. riboflavin synthase (RBFSb), EC 2.5.1.9
   2 6,7-Dimethyl-8-(1-D-ribityl)lumazine -> 4-(1-D-Ribitylamino)-5-aminouracil + Riboflavin  (cytosol)
   Genes: 1140002.4.803_10.peg
   MetaNetX MNXR84099

4. Riboflavin Kinase (RBFK), EC 2.7.1.26
   ATP + Riboflavin -> ADP + FMN + H+  (cytosol)
   Genes: 1140002.4.2321_17_19.peg
   KEGG R00549; MetaNetX MNXR103429

5. FMN Adenylyltransferase (FMNAT), EC 2.7.7.2
   ATP + FMN + H+ -> FAD + Diphosphate  (cytosol)
   Genes: 1140002.4.2321_17_19.peg
   Rhea 17240; KEGG R00161; MetaNetX MNXR95501

6. Ferroxidase (FERO), EC 1.16.3.1
   4 Fe2+ + 4 H+ + O2 -> 4 Fe3+ + 2 H2O  (cytosol)
   Genes: g.29873.CDS.392 or g.29873.CDS.4370
   MetaNetX MNXR2250

7. GTP cyclohydrolase II (GTPCII), EC 3.5.4.25
   GTP + 3 H2O -> 2,5-Diamino-6-hydroxy-4-(5-phosphoribosylamino)-pyrimidine + Formate + 2 H+ + Diphosphate  (cytosol)
   Genes: 1140002.4.802_6.peg
   MetaNetX MNXR2835

8. diaminohydroxyphosphoribosylaminopyrimidine deaminase (DHPPDA), EC 3.5.4.26
   2,5-Diamino-6-hydroxy-4-(5-phosphoribosylamino)-pyrimidine + H2O + H+ -> 5-Amino-6-(5-phosphoribosylamino)uracil + Ammonium  (cytosol)
   Genes: g.29873.CDS.595 and g.29873.CDS.595
   MetaNetX MNXR82287

9. 5-amino-6-(5-phosphoribosylamino)uracil reductase (APRAUR), EC 1.1.1.193
   5-Amino-6-(5-phosphoribosylamino)uracil + H+ + NADPH -> 5-Amino-6-(5-phosphoribitylamino)uracil + NADP+  (cytosol)
   Genes: 1140002.4.804_2_5.peg
   MetaNetX MNXR745

10. GTP cyclohydrolase II (25drapp) (GTPCII2), EC 3.5.4.25
   GTP + 3 H2O -> 2,5-Diamino-6-(ribosylamino)-4-(3H)-pyrimidinone 5-phosphate + Formate + 2 H+ + Diphosphate  (cytosol)
   Genes: 1140002.3.peg.1118

11. diaminohydroxyphosphoribosylaminopryrimidine deaminase (25drapp) (DHPPDA2), EC 3.5.4.26
   2,5-Diamino-6-(ribosylamino)-4-(3H)-pyrimidinone 5-phosphate + H2O + H+ -> 5-Amino-6-(5-phosphoribosylamino)uracil + Ammonium  (cytosol)
   Genes: 1140002.4.804_2_5.peg

12. GTP diphosphokinase (GTPDPK), EC 2.7.6.5
   ATP + GTP -> AMP + Guanosine 3-diphosphate 5-triphosphate + H+  (cytosol)
   Genes: g.29873.CDS.2808 or (g.29873.CDS.324 or g.29873.CDS.3802)
   MetaNetX MNXR69192

13. 5-Nucleotidase (dTMP) (NTD5_a), EC 3.1.3.35, 3.1.3.5, 3.1.3.89
   H2O + NMN -> phosphate + N-Ribosylnicotinamide  (cytosol)
   Genes: g.29873.CDS.767
   MetaNetX MNXR15016